Organism: Pararobbsia silviterrae. Proteins placed by automatic annotation (unreviewed entries).

Member: glucosamine-1-phosphate N-acetyltransferase (EC 2.3.1.157); UDP-N-acetylglucosamine diphosphorylase (EC 2.7.7.23). Genes: glmU (D7S86_01560, A0A494YF19)
  alpha-D-glucosamine 1-phosphate + acetyl-CoA = N-acetyl-alpha-D-glucosamine 1-phosphate + CoA + H(+) [RHEA:13725]
  N-acetyl-alpha-D-glucosamine 1-phosphate + UTP + H(+) = UDP-N-acetyl-alpha-D-glucosamine + diphosphate [RHEA:13509]
Member: UDP-3-O-(3-hydroxymyristoyl)glucosamine N-acyltransferase (EC 2.3.1.191). Genes: lpxD (D7S86_13490, A0A494Y2U5)
  a UDP-3-O-[(3R)-3-hydroxyacyl]-alpha-D-glucosamine + a (3R)-hydroxyacyl-[ACP] = a UDP-2-N,3-O-bis[(3R)-3-hydroxyacyl]-alpha-D-glucosamine + holo-[ACP] + H(+) [RHEA:53836]
Member: lipid-A-disaccharide synthase (EC 2.4.1.182). Genes: lpxB (D7S86_13505, A0A494XXM4)
  a lipid X + a UDP-2-N,3-O-bis[(3R)-3-hydroxyacyl]-alpha-D-glucosamine = a lipid A disaccharide + UDP + H(+) [RHEA:67828]

Pathway: LPS lipid A biosynthesis (bacterial outer membrane biogenesis) in Pararobbsia silviterrae.
